# Autophagy - other - Zootoca vivipara (common lizard)
KEGG pathway zvi04136
Organism: Zootoca vivipara (common lizard) (Eukaryotes > Animals > Reptiles > Squamata)
The steps and any description are KEGG's general ones. This genome's genes are matched to them by orthology.
Class: Cellular Processes > Transport and catabolism

Interactions and regulation (reference wiring, genes placed by orthology)
- Key: -> activation, -| inhibition, => induced expression, =| repressed expression, --- binding, -+- dissociation, ..> indirect effect, -/- lost interaction, ... state change.
- RPTOR --- MTOR
- MTOR --- MLST8
- the complex of RPTOR + MTOR + MLST8 -| the complex of ULK2 + ATG13 + ATG101 (phosphorylation)
- the complex of RPTOR + MTOR + MLST8 -> IGBP1
- IGBP1 -> PPP2CB
- PPP2CB -| the complex of ULK2 + ATG13 + ATG101 (dephosphorylation)
- ULK2 -> ATG13
- ATG13 --- ATG101
- PIK3C3 -> 1-Phosphatidyl-D-myo-inositol (phosphorylation)
- ATG10 -> ATG12
- ATG5 --- ATG12
- ATG16L1 --- the complex of ATG12 + ATG5
- the complex of ATG16L1 + ATG12 + ATG5 -> GABARAPL2/GABARAP/GABARAPL1 (indirect effect)
- the complex of ATG16L1 + ATG12 + ATG5 -> ATG3
- ATG3 -> GABARAPL2/GABARAP/GABARAPL1
- ATG4A group (ATG4A, ATG4C, ATG4B, ATG4D) -> GABARAPL2/GABARAP/GABARAPL1
- ATG4A group -| the complex of GABARAPL2/GABARAP/GABARAPL1 + Phosphatidylethanolamine
- ATG7 -> ATG12; GABARAPL2/GABARAP/GABARAPL1

Genes
- PIK3C3 (118077111): phosphatidylinositol 3-kinase catalytic subunit type 3 isoform X1 [K00914; EC 2.7.1.137]
- PPP2CB (118097627): serine/threonine-protein phosphatase 2A catalytic subunit beta isoform [K04382; EC 3.1.3.16]
- MTOR (118085940): LOW QUALITY PROTEIN: serine/threonine-protein kinase mTOR [K07203; EC 2.7.11.1]
- RPTOR (118079695): regulatory associated protein of mTOR [K07204]
- MLST8 (118092711): target of rapamycin complex subunit LST8 [K08266]
- ULK2 (118096764): serine\/threonine-protein kinase ULK2 isoform X1 [K08269; EC 2.7.11.1]
- ATG13 (118084991): autophagy-related protein 13 isoform X1 [K08331]
- PIK3R4 (118091914): phosphoinositide 3-kinase regulatory subunit 4 [K08333; EC 2.7.11.1]
- BECN1 (118094959): beclin-1 [K08334]
- ATG12 (118076763): ubiquitin-like protein ATG12 [K08336]
- ATG7 (118080662): ubiquitin-like modifier-activating enzyme ATG7 [K08337]
- ATG5 (118082218): autophagy protein 5 [K08339]
- GABARAPL2 (118086242): gamma-aminobutyric acid receptor-associated protein-like 2 [K08341]
- GABARAP (118095335): gamma-aminobutyric acid receptor-associated protein [K08341]
- GABARAPL1 (118097888): gamma-aminobutyric acid receptor-associated protein-like 1 [K08341]
- ATG4A (118078196): cysteine protease ATG4A isoform X1 [K08342; EC 3.4.22.-]
- ATG4C (118088844): cysteine protease ATG4C [K08342; EC 3.4.22.-]
- ATG4B (118093516): cysteine protease ATG4B isoform X1 [K08342; EC 3.4.22.-]
- ATG4D (118097938): cysteine protease ATG4D [K08342; EC 3.4.22.-]
- ATG3 (118085373): ubiquitin-like-conjugating enzyme ATG3 isoform X1 [K08343]
- IGBP1 (118084479): immunoglobulin-binding protein 1 [K17606]
- ATG10 (118076741): ubiquitin-like-conjugating enzyme ATG10 [K17888]
- ATG16L1 (118093733): autophagy-related protein 16-1 isoform X1 [K17890]
- ATG2A (118075737): autophagy-related protein 2 homolog A [K17906]
- 118078011: autophagy-related protein 2 homolog A-like [K17906]
- ATG2B (118080769): autophagy-related protein 2 homolog B isoform X1 [K17906]
- ATG9A (118090798): autophagy-related protein 9A isoform X1 [K17907]
- ATG9B (118092272): autophagy-related protein 9B isoform X1 [K17907]
- WIPI1 (118079648): WD repeat domain phosphoinositide-interacting protein 1 isoform X1 [K17908]
- WIPI2 (118092855): WD repeat domain phosphoinositide-interacting protein 2 isoform X1 [K17908]
- ATG101 (118079338): autophagy-related protein 101 [K19730]
